Organism: Streptomyces cyaneochromogenes. Proteins placed by automatic annotation (unreviewed entries).

Sub-pathway: FAD from FMN
Step 1 of 1: FAD synthase (EC 2.7.7.2); riboflavin kinase (EC 2.7.1.26). Genes: EJ357_33540 (A0A3Q9EX73)
  FMN + ATP + H(+) = FAD + diphosphate [RHEA:17237]
  riboflavin + ATP = FMN + ADP + H(+) [RHEA:14357]

Pathway: FAD biosynthesis (cofactor biosynthesis) in Streptomyces cyaneochromogenes.
